XMP biosynthesis via de novo pathway in Gluconobacter aidae

Class: Purine metabolism. Proteins placed by automatic annotation (unreviewed entries).

Sub-pathway: XMP from IMP
Step 1 of 1: IMP dehydrogenase (EC 1.1.1.205). Genes: guaB (GFJ39_06530, A0A7X1SPM0)
  IMP + NAD(+) + H2O = XMP + NADH + H(+) [RHEA:11708]
